Gibberellin biosynthesis III (early C-13 hydroxylation)

Organism: Galdieria sulphuraria
Source: Plant Reactome R-GSU-1119294; GO: gibberellin biosynthetic process (GO:0009686)

Inferred computationally, by protein orthology, from the curated rice pathway; names of forms and residue numbers follow that pathway's proteins.

Parent pathway: Hormone signaling, transport, and metabolism

Steps in order:

(1) GA53+O2+alpha-ketoglutarate->GA44+CO2+succinate
Equation: GA53 + O2 + 2OG => GA44 + CO2 + SUCCA
Location: cytosol
Catalyst: Gasu_47890, gibberellin 2-beta-dioxygenase activity (EC 1.14.11.13)
Where:
  GA53 = gibberellin A53
  2OG = 2-oxoglutarate(2-)
  GA44 = gibberellin A44
  SUCCA = succinate(2-)
Leads to: step 2

(2) GA44+alpha-ketoglutarate+O2->GA19+succinate+CO2
Equation: GA44 + O2 + 2OG => GA19 + CO2 + SUCCA
Location: cytosol
Catalyst: Gasu_47890, gibberellin 2-beta-dioxygenase activity (EC 1.14.11.13)
Where:
  GA19 = gibberellin A19
Leads to: step 4, step 3

(3) GA19+O2+alpha-ketoglutarate->GA20+CO2+succinate
Equation: GA19 + O2 + 2OG => GA20 + CO2 + SUCCA
Location: cytosol
Where:
  GA20 = gibberellin A20

(4) GA19+O2+alpha-ketoglutarate->GA17+succinate+CO2
Equation: GA19 + O2 + 2OG => GA17 + CO2 + SUCCA
Location: cytosol
Catalyst: Gasu_47890, gibberellin 2-beta-dioxygenase activity (EC 1.14.11.13)
Where:
  GA17 = gibberellin A17

Members (1): Gasu_47890